Purine biosynthesis in Glaciibacter superstes SW19

Genome GCF_030866825.1 (Actinomycetota); 17 of 20 orthologous groups present.

- PurF, Glutamine phosphoribosylpyrophosphate amidotransferase (COG0034; EC 2.4.2.14): QU604_RS19970 (WP_308466347.1, 485 aa)
- PurD, Phosphoribosylamine-glycine ligase (COG0151; EC 6.3.4.13): QU604_RS19985 (WP_308466349.1, 424 aa)
- PurN, Folate-dependent phosphoribosylglycinamide formyltransferase (COG0299; EC 2.1.2.2): QU604_RS04515 (WP_308467600.1, 197 aa)
- PurU, Formyltetrahydrofolate hydrolase (COG0788; EC 3.5.1.10): QU604_RS02390 (WP_308467200.1, 291 aa), QU604_RS04775 (WP_308468846.1, 281 aa), QU604_RS15455 (WP_308465508.1, 298 aa)
- PurL1, Phosphoribosylformylglycinamidine (FGAM) synthase, synthetase domain (COG0046; EC 6.3.5.3): QU604_RS20140 (WP_308466379.1, 781 aa)
- PurL2, Phosphoribosylformylglycinamidine (FGAM) synthase, glutamine amidotransferase domain (COG0047; EC 6.3.5.3): QU604_RS20085 (WP_308466368.1, 231 aa)
- PurS, Phosphoribosylformylglycinamidine (FGAM) synthase, PurS subunit (COG1828; EC 6.3.5.3): QU604_RS20080 (WP_308466367.1, 103 aa)
- PurM, Phosphoribosylaminoimidazole (AIR) synthetase (COG0150; EC 6.3.3.1): QU604_RS19965 (WP_308466346.1, 388 aa)
- PurK, Phosphoribosylaminoimidazole carboxylase (NCAIR synthetase) (COG0026; EC 6.3.4.18): QU604_RS07105 (WP_308468107.1, 380 aa)
- PurE, Phosphoribosylcarboxyaminoimidazole (NCAIR) mutase (COG0041; EC 5.4.99.18): QU604_RS07110 (WP_308468108.1, 169 aa)
- PurC, Phosphoribosylaminoimidazole-succinocarboxamide (SAICAR) synthase (COG0152; EC 6.3.2.6): QU604_RS20040 (WP_308466360.1, 323 aa)
- PurB, Adenylosuccinate lyase (COG0015; EC 4.3.2.2): QU604_RS00870 (WP_308466910.1, 515 aa), QU604_RS21755 (WP_308466690.1, 460 aa)
- PurH, Phosphoribosylaminoimidazolecarboxamide formyltransferase (AICAR transformylase) (COG0138; EC 2.1.2.3): QU604_RS04520 (WP_308467601.1, 572 aa)
- PurA, Adenylosuccinate synthase (COG0104; EC 6.3.4.4): QU604_RS20185 (WP_308466388.1, 428 aa)
- GuaB, IMP dehydrogenase/GMP reductase (COG0516; EC 1.1.1.205): QU604_RS04290 (WP_308467557.1, 500 aa), QU604_RS04320 (WP_308468843.1, 372 aa), QU604_RS07550 (WP_308468193.1, 479 aa)
- GuaA1, GMP synthase, glutamine amidotransferase domain (COG0518; EC 6.3.5.2): QU604_RS04370 (WP_308468844.1, 531 aa), QU604_RS06805 (WP_308468050.1, 245 aa)
- GuaA2, GMP synthase, PP-ATPase domain/subunit (COG0519; EC 6.3.5.2): QU604_RS04370 (WP_308468844.1, 531 aa)
Not found in this genome: PurT (COG0027), PurP (COG1759), PurO (COG3363)
